A KEGG organism pathway
Organism: Bradyrhizobium arachidis (Prokaryotes > Bacteria > Alphaproteobacteria > Bradyrhizobium)
Genes are placed on KEGG's reference pathway by orthology. The organism may not use every step.

## Interactions and regulation (reference wiring, genes placed by orthology)
WN72_03710 [aspartyl protease family protein] activates WN72_45515 [podJ].
WN72_45515 [podJ] binds WN72_17165 [pleC]/WN72_20050 [pleC].
WN72_17165 [pleC]/WN72_20050 [pleC] activates WN72_28635 [pleD] by phosphorylation.
WN72_17165 [pleC]/WN72_20050 [pleC] inhibits WN72_28640 [divK] by dephosphorylation.
WN72_17165 [pleC]/WN72_20050 [pleC] binds WN72_16805 [divJ].
WN72_28640 [divK] inhibits WN72_32260 [cckA].
WN72_32260 [cckA] activates WN72_41220 [chpT] by phosphorylation.
WN72_41220 [chpT] activates WN72_41165 [ctrA] by phosphorylation.
WN72_41220 [chpT] inhibits WN72_43430 [cpdR] by phosphorylation.
WN72_41165 [ctrA] induces expression of WN72_28640 [divK], WN72_37765 [ftsQ], ftsA, ftsW, murG, WN72_12775 [ccrM], WN72_06280 [flp] group (WN72_06280 [flp], WN72_07170 [flp], WN72_17045 [flp], WN72_22130 [flp], WN72_23420 [flp], WN72_27045 [flp], WN72_37705 [flp]), WN72_28635 [pleD], WN72_01115 [dgcB]/WN72_23855 [dgcB] and WN72_06645 [rcdA].
WN72_41165 [ctrA] represses expression of WN72_45515 [podJ].
WN72_16805 [divJ] activates WN72_28640 [divK] and WN72_28635 [pleD] by phosphorylation.
WN72_00005 [dnaA] induces expression of WN72_45515 [podJ] and WN72_21990 [dnaB].
lon/WN72_07880 [lon]/WN72_27685 [lon] inhibits WN72_12775 [ccrM].
The complex of clpP/WN72_01190 [clpP] + WN72_27690 [clpX] inhibits WN72_41165 [ctrA].
The complex of clpP/WN72_01190 [clpP] + WN72_27690 [clpX] inhibits WN72_43430 [cpdR].

## Genes
WN72_07880: AAA family ATPase [K01338; EC 3.4.21.53]
WN72_27685: endopeptidase La [K01338; EC 3.4.21.53]
lon (WN72_34415): endopeptidase La [K01338; EC 3.4.21.53]
WN72_01190: ATP-dependent Clp protease proteolytic subunit [K01358; EC 3.4.21.92]
clpP (WN72_27695): ATP-dependent Clp protease proteolytic subunit [K01358; EC 3.4.21.92]
WN72_00005: chromosomal replication initiator protein [K02313]
WN72_21990: replicative DNA helicase [K02314; EC 5.6.2.3]
WN72_28635: PleD family two-component system response regulator [K02488; EC 2.7.7.65]
murG (WN72_37785): undecaprenyldiphospho-muramoylpentapeptide beta-N-acetylglucosaminyltransferase [K02563; EC 2.4.1.227]
WN72_06280: Flp family type IVb pilin [K02651]
WN72_07170: Flp family type IVb pilin [K02651]
WN72_17045: Flp family type IVb pilin [K02651]
WN72_22130: Flp family type IVb pilin [K02651]
WN72_23420: Flp family type IVb pilin [K02651]
WN72_27045: Flp family type IVb pilin [K02651]
WN72_37705: Flp family type IVb pilin [K02651]
WN72_27690: ATP-dependent Clp protease ATP-binding subunit ClpX [K03544]
ftsW (WN72_37790): putative lipid II flippase FtsW [K03588; EC 2.4.99.28]
WN72_37765: cell division protein FtsQ [K03589]
ftsA (WN72_37760): cell division protein FtsA [K03590]
WN72_03710: aspartyl protease family protein [K06985]
WN72_17165: PAS domain S-box protein [K07716; EC 2.7.13.3]
WN72_20050: sensor histidine kinase [K07716; EC 2.7.13.3]
WN72_16805: PAS domain S-box protein [K11357; EC 2.7.13.3]
WN72_28640: two-component system, cell cycle response regulator DivK [K11443]
rseP (WN72_27200): regulator of sigma E protease [K11749; EC 3.4.24.-]
WN72_12775: site-specific DNA-methyltransferase [K13581; EC 2.1.1.72]
WN72_45515: localization factor PodJL [K13582]
WN72_41165: two-component system, cell cycle response regulator CtrA [K13584]
WN72_32260: response regulator [K13587; EC 2.7.13.3]
WN72_41220: histidine phosphotransferase ChpT [K13588]
WN72_43430: two-component system, cell cycle response regulator CpdR [K13589]
WN72_01115: GGDEF domain-containing protein [K13590; EC 2.7.7.65]
WN72_23855: diguanylate cyclase [K13590; EC 2.7.7.65]
WN72_06645: regulator of CtrA degradation [K13592]
WN72_42545: cyclic-di-GMP phosphodiesterase, flagellum assembly factor TipF [K13593]

Name of this pathway: Cell cycle - Caulobacter - Bradyrhizobium arachidis
KEGG pathway barh04112
Class: Cellular Processes > Cell growth and death
